Phospholipid metabolism in Nonomuraea wenchangensis

Class: Lipid metabolism. Proteins placed by automatic annotation (unreviewed entries).

Member: acyl phosphate:glycerol-3-phosphate acyltransferase (EC 2.3.1.275). Genes: plsY (SAMN05421811_10634, A0A1I0JMA6)
  an acyl phosphate + sn-glycerol 3-phosphate = a 1-acyl-sn-glycero-3-phosphate + phosphate [RHEA:34075]
Member: phosphate acyltransferase (EC 2.3.1.274). Genes: plsX (SAMN05421811_10636, A0A1I0JM35), plsX (SAMN05421811_13424, A0A1I0LWU4)
  a fatty acyl-[ACP] + phosphate = an acyl phosphate + holo-[ACP] [RHEA:42292]
Other members. Genes: SAMN05421811_106481 (A0A1I0K0P0), SAMN05421811_107322 (A0A1I0KAB5)
